# Bacterial secretion system - Prevotella heparinolytica
KEGG pathway bhf03070
Organism: Prevotella heparinolytica (Prokaryotes > Bacteria > Bacteroidota > Bacteroides)
Projected from a reference pathway through KEGG orthologs, so not all of it need apply to this organism.
Class: Environmental Information Processing > Membrane transport

Genes
C3V43_13400: transporter [K12340]
C3V43_05960: transporter [K12340]
C3V43_06965: transporter [K12340]
C3V43_08245: protein translocase subunit SecDF [K12257]
secE (C3V43_06440): preprotein translocase subunit SecE [K03073]
C3V43_00980: preprotein translocase subunit SecG [K03075]
C3V43_06275: preprotein translocase subunit SecY [K03076]
yajC (C3V43_02275): preprotein translocase subunit YajC [K03210]
C3V43_03340: membrane protein insertase YidC [K03217]
secA (C3V43_00870): preprotein translocase subunit SecA [K03070; EC 7.4.2.8]
C3V43_04490: signal recognition particle-docking protein FtsY [K03110]
C3V43_02455: signal recognition particle protein [K03106; EC 3.6.5.4]
C3V43_11830: twin-arginine translocase TatA/TatE family subunit [K03116]
tatC (C3V43_11835): twin-arginine translocase subunit TatC [K03118]
